Gluconeogenesis in Thermovirga lienii DSM 17291

Class: Carbohydrate biosynthesis. Proteins placed by automatic annotation (unreviewed entries).

Member: glucose-6-phosphate isomerase (EC 5.3.1.9). Genes: pgi (Tlie_1245, G7V5R6)
  alpha-D-glucose 6-phosphate = beta-D-fructose 6-phosphate [RHEA:11816]
Member: triose-phosphate isomerase (EC 5.3.1.1). Genes: tpiA (Tlie_0997, G7VA30)
  D-glyceraldehyde 3-phosphate = dihydroxyacetone phosphate [RHEA:18585]
Member: phosphoenolpyruvate carboxykinase (ATP) (EC 4.1.1.49). Genes: Tlie_1871 (G7V9C0)
  oxaloacetate + ATP = phosphoenolpyruvate + ADP + CO2 [RHEA:18617]
